Organism: Nocardioides daedukensis. Proteins placed by automatic annotation (unreviewed entries).

Member: L-histidine N(alpha)-methyltransferase (EC 2.1.1.44). Genes: egtD (BJ980_000094, A0A7Y9RV21)
  L-histidine + 3 S-adenosyl-L-methionine = hercynine + 3 S-adenosyl-L-homocysteine + 3 H(+) [RHEA:38471]

Pathway: ergothioneine biosynthesis (amino-acid biosynthesis) in Nocardioides daedukensis.
